Peptidoglycan biosynthesis - Neobacillus thermocopriae
KEGG pathway ntm00550
Organism: Neobacillus thermocopriae (Prokaryotes > Bacteria > Bacilli > Neobacillus)
Genes are placed on KEGG's reference pathway by orthology. The organism may not use every step.
Class: Metabolism > Glycan biosynthesis and metabolism

Peptidoglycan is a macromolecule made of long aminosugar strands cross-linked by short peptides. It forms the cell wall in bacteria surrounding the cytoplasmic membrane. The glycan strands are typically comprised of repeating N-acetylglucosamine (GlcNAc) and N-acetylmuramic acid (MurNAc) disaccharides. Each MurNAc is linked to a peptide of three to five amino acid residues. Disaccharide subunits are first assembled on the cytoplasmic side of the bacterial membrane on a polyisoprenoid anchor (lipid I and II). Polymerization of disaccharide subunits by transglycosylases and cross-linking of glycan strands by transpeptidases occur on the other side of the membrane. Bacterial cell wall biosynthesis inhibitors form a major class of antibiotics.

## Reactions
- UDP-N-acetyl-alpha-D-glucosamine => UDP-N-acetyl-3-(1-carboxyvinyl)-D-glucosamine. Phosphoenolpyruvate + UDP-N-acetyl-alpha-D-glucosamine <=> UDP-N-acetyl-3-(1-carboxyvinyl)-D-glucosamine + Orthophosphate (R00660, EC 2.5.1.7). Catalysed by UDP-N-acetylglucosamine 1-carboxyvinyltransferase: BTDUT50_02350, murA (BTDUT50_02580).
- UDP-N-acetyl-3-(1-carboxyvinyl)-D-glucosamine => UDP-N-acetylmuramate. UDP-N-acetylmuramate + NAD+ <=> UDP-N-acetyl-3-(1-carboxyvinyl)-D-glucosamine + NADH + H+ (R03191, EC 1.3.1.98). Catalysed by UDP-N-acetylmuramate dehydrogenase: BTDUT50_06900.
- UDP-N-acetylmuramate => UDP-N-acetylmuramoyl-L-alanine. ATP + UDP-N-acetylmuramate + L-Alanine <=> ADP + Orthophosphate + UDP-N-acetylmuramoyl-L-alanine (R03193, EC 6.3.2.8). Catalysed by UDP-N-acetylmuramate--alanine ligase: BTDUT50_13435.
- UDP-N-acetylmuramoyl-L-alanine => UDP-N-acetylmuramoyl-L-alanyl-D-glutamate. ATP + UDP-N-acetylmuramoyl-L-alanine + D-Glutamate <=> ADP + Orthophosphate + UDP-N-acetylmuramoyl-L-alanyl-D-glutamate (R02783, EC 6.3.2.9). Catalysed by UDP-N-acetylmuramoylalanine--D-glutamate ligase: BTDUT50_06885.
- UDP-N-acetylmuramoyl-L-alanyl-gamma-D-glutamyl-L-lysine + D-Alanyl-D-alanine => UDPMurNAc(oyl-L-Ala-D-gamma-Glu-L-Lys-D-Ala-D-Ala). ATP + UDP-N-acetylmuramoyl-L-alanyl-gamma-D-glutamyl-L-lysine + D-Alanyl-D-alanine <=> ADP + Orthophosphate + UDPMurNAc(oyl-L-Ala-D-gamma-Glu-L-Lys-D-Ala-D-Ala) (R04573, EC 6.3.2.10). Catalysed by UDP-N-acetylmuramoyl-tripeptide--D-alanyl-D-alanine ligase: BTDUT50_00625.
- UDPMurNAc(oyl-L-Ala-D-gamma-Glu-L-Lys-D-Ala-D-Ala) + di-trans,poly-cis-Undecaprenyl phosphate => MurAc(oyl-L-Ala-D-gamma-Glu-L-Lys-D-Ala-D-Ala)-diphospho-undecaprenol. UDPMurNAc(oyl-L-Ala-D-gamma-Glu-L-Lys-D-Ala-D-Ala) + di-trans,poly-cis-Undecaprenyl phosphate <=> UMP + MurAc(oyl-L-Ala-D-gamma-Glu-L-Lys-D-Ala-D-Ala)-diphospho-undecaprenol (R05629, EC 2.7.8.13). Catalysed by phospho-N-acetylmuramoyl-pentapeptide-transferase: BTDUT50_06880.
- MurAc(oyl-L-Ala-D-gamma-Glu-L-Lys-D-Ala-D-Ala)-diphospho-undecaprenol => Undecaprenyl-diphospho-N-acetylmuramoyl-(N-acetylglucosamine)-L-alanyl-gamma-D-glutamyl-L-lysyl-D-alanyl-D-alanine. MurAc(oyl-L-Ala-D-gamma-Glu-L-Lys-D-Ala-D-Ala)-diphospho-undecaprenol + UDP-N-acetyl-alpha-D-glucosamine <=> Undecaprenyl-diphospho-N-acetylmuramoyl-(N-acetylglucosamine)-L-alanyl-gamma-D-glutamyl-L-lysyl-D-alanyl-D-alanine + UDP (R05662, EC 2.4.1.227). Catalysed by UDP-N-acetylglucosamine--N-acetylmuramyl-(pentapeptide) pyrophosphoryl-undecaprenol N-acetylglucosamine transferase: murG (BTDUT50_06895).
- UDP-N-acetylmuramoyl-L-alanyl-D-glutamate => UDP-N-acetylmuramoyl-L-alanyl-gamma-D-glutamyl-meso-2,6-diaminopimelate. ATP + UDP-N-acetylmuramoyl-L-alanyl-D-glutamate + meso-2,6-Diaminoheptanedioate <=> ADP + Orthophosphate + UDP-N-acetylmuramoyl-L-alanyl-gamma-D-glutamyl-meso-2,6-diaminopimelate (R02788, EC 6.3.2.13). Catalysed by UDP-N-acetylmuramoyl-L-alanyl-D-glutamate--2,6-diaminopimelate ligase: BTDUT50_06875.
- UDP-N-acetylmuramoyl-L-alanyl-gamma-D-glutamyl-meso-2,6-diaminopimelate + D-Alanyl-D-alanine => UDP-N-acetylmuramoyl-L-alanyl-D-glutamyl-6-carboxy-L-lysyl-D-alanyl-D-alanine. ATP + UDP-N-acetylmuramoyl-L-alanyl-gamma-D-glutamyl-meso-2,6-diaminopimelate + D-Alanyl-D-alanine <=> ADP + Orthophosphate + UDP-N-acetylmuramoyl-L-alanyl-D-glutamyl-6-carboxy-L-lysyl-D-alanyl-D-alanine (R04617, EC 6.3.2.10). Catalysed by UDP-N-acetylmuramoyl-tripeptide--D-alanyl-D-alanine ligase: BTDUT50_00625.
- UDP-N-acetylmuramoyl-L-alanyl-D-glutamyl-6-carboxy-L-lysyl-D-alanyl-D-alanine + di-trans,poly-cis-Undecaprenyl phosphate => Undecaprenyl-diphospho-N-acetylmuramoyl-L-alanyl-D-glutamyl-meso-2,6-diaminopimeloyl-D-alanyl-D-alanine. UDP-N-acetylmuramoyl-L-alanyl-D-glutamyl-6-carboxy-L-lysyl-D-alanyl-D-alanine + di-trans,poly-cis-Undecaprenyl phosphate <=> UMP + Undecaprenyl-diphospho-N-acetylmuramoyl-L-alanyl-D-glutamyl-meso-2,6-diaminopimeloyl-D-alanyl-D-alanine (R05630, EC 2.7.8.13). Catalysed by phospho-N-acetylmuramoyl-pentapeptide-transferase: BTDUT50_06880.
- Undecaprenyl-diphospho-N-acetylmuramoyl-L-alanyl-D-glutamyl-meso-2,6-diaminopimeloyl-D-alanyl-D-alanine => Undecaprenyl-diphospho-N-acetylmuramoyl-(N-acetylglucosamine)-L-alanyl-D-glutamyl-meso-2,6-diaminopimeloyl-D-alanyl-D-alanine. Undecaprenyl-diphospho-N-acetylmuramoyl-L-alanyl-D-glutamyl-meso-2,6-diaminopimeloyl-D-alanyl-D-alanine + UDP-N-acetyl-alpha-D-glucosamine <=> Undecaprenyl-diphospho-N-acetylmuramoyl-(N-acetylglucosamine)-L-alanyl-D-glutamyl-meso-2,6-diaminopimeloyl-D-alanyl-D-alanine + UDP (R05032, EC 2.4.1.227). Catalysed by UDP-N-acetylglucosamine--N-acetylmuramyl-(pentapeptide) pyrophosphoryl-undecaprenol N-acetylglucosamine transferase: murG.
- UDP-N-acetyl-3-(1-carboxyvinyl)-D-glucosamine => UDP-N-acetylmuramate. UDP-N-acetylmuramate + NADP+ <=> UDP-N-acetyl-3-(1-carboxyvinyl)-D-glucosamine + NADPH + H+ (R03192, EC 1.3.1.98). Catalysed by UDP-N-acetylmuramate dehydrogenase: BTDUT50_06900.
- D-Alanine <=> D-Alanyl-D-alanine. ATP + 2 D-Alanine <=> ADP + Orthophosphate + D-Alanyl-D-alanine (R01150, EC 6.3.2.4). Catalysed by D-alanine-D-alanine ligase: BTDUT50_00630.
- di-trans,poly-cis-Undecaprenol => di-trans,poly-cis-Undecaprenyl phosphate. ATP + di-trans,poly-cis-Undecaprenol <=> ADP + di-trans,poly-cis-Undecaprenyl phosphate (R05626, EC 2.7.1.66). Catalysed by undecaprenol kinase: BTDUT50_11830.
- trans,trans-Farnesyl diphosphate => di-trans,poly-cis-Undecaprenyl diphosphate. trans,trans-Farnesyl diphosphate + 8 Isopentenyl diphosphate <=> di-trans,poly-cis-Undecaprenyl diphosphate + 8 Diphosphate (R06447, EC 2.5.1.31). Catalysed by undecaprenyl diphosphate synthase: BTDUT50_07525.
- di-trans,poly-cis-Undecaprenyl diphosphate => di-trans,poly-cis-Undecaprenyl phosphate. di-trans,poly-cis-Undecaprenyl diphosphate + H2O <=> di-trans,poly-cis-Undecaprenyl phosphate + Orthophosphate (R05627, EC 3.6.1.27). Catalysed by undecaprenyl-diphosphatase: BTDUT50_09955; undecaprenyl-diphosphatase: BTDUT50_13620.

## Other genes on the map
- BTDUT50_10225: penicillin-binding protein [K05366; EC 2.4.99.28, 3.4.16.4]
- BTDUT50_02255: monofunctional biosynthetic peptidoglycan transglycosylase [K21464; EC 2.4.99.28, 3.4.16.4]
- BTDUT50_06865: penicillin-binding protein [K08724]
- BTDUT50_06870: stage V sporulation protein D [K08384]
- BTDUT50_11675: penicillin-binding protein [K21465]
- BTDUT50_01675: D-alanyl-D-alanine carboxypeptidase [K07258; EC 3.4.16.4]
- BTDUT50_10740: D-alanyl-D-alanine carboxypeptidase [K07258; EC 3.4.16.4]
- BTDUT50_10865: D-alanyl-D-alanine carboxypeptidase [K07258; EC 3.4.16.4]
- BTDUT50_09195: peptidase M15 [K07260; EC 3.4.17.14]
- BTDUT50_13375: peptidoglycan glycosyltransferase [K03693]
